Glycogen biosynthesis in Psilopogon haemacephalus

Class: Glycan biosynthesis. Proteins placed by automatic annotation (unreviewed entries).

Member: glycogen(starch) synthase (EC 2.4.1.11). Genes: Gys2 (PSIHAE_R01541, A0A7K9CA29)
  [(1->4)-alpha-D-glucosyl](n) + UDP-alpha-D-glucose = [(1->4)-alpha-D-glucosyl](n+1) + UDP + H(+) [RHEA:18549]
Member: UTP--glucose-1-phosphate uridylyltransferase (EC 2.7.7.9). Genes: Ugp2 (PSIHAE_R14305, A0A7K9CKE4)
  alpha-D-glucose 1-phosphate + UTP + H(+) = UDP-alpha-D-glucose + diphosphate [RHEA:19889]
